Clusters of the STRING functional association network
Organism: Laodelphax striatellus
Each line gives the genes, then the name.

A0A482WSK3 (Uncharacterized protein); A0A482X1S3 (Uncharacterized protein); A0A482X966 (SMB domain-containing protein); A0A482XCZ6 (Uncharacterized protein); A0A482XFL7 (Uncharacterized protein); A0A482XFM0 (BTB domain-containing protein); A0A482XI54 (Uncharacterized protein); A0A482XNT3 (Uncharacterized protein); A0A482XUV4 (Uncharacterized protein); A0A482XZQ5 (PH domain-containing protein) -> Mixed, incl. Protein melted-like, and TIR domain
A0A482XFL7 (Uncharacterized protein); A0A482XFM0 (BTB domain-containing protein); A0A482XI54 (Uncharacterized protein); A0A482XNT3 (Uncharacterized protein); A0A482XUV4 (Uncharacterized protein) -> Mixed, incl. TIR domain, and Possible plasma membrane-binding motif in junctophilins, PIP-5-kinases and protein kinases.
A0A482WG25 (DDE_3 domain-containing protein); A0A482WQ30 (Uncharacterized protein); A0A482WZF4 (Uncharacterized protein); A0A482X5I3 (DDE_3 domain-containing protein); A0A482XER9 (Uncharacterized protein) -> Mixed, incl. DDE transposase sub-family
GluCl (Glutamate-gated chloride channel protein splice variant CL); A0A2Z4N5Q9 (Nicotinic acetylcholine receptor alpha 8 subunit); A0A482WGT0 (Uncharacterized protein); A0A482WGW2 (Uncharacterized protein); A0A482WGY8 (Uncharacterized protein); A0A482WHG0 (Uncharacterized protein); A0A482WI42 (BTB domain-containing protein); A0A482WIC6 (Uncharacterized protein); A0A482WIP4 (Neur_chan_memb domain-containing protein); A0A482WIP5 (Uncharacterized protein); A0A482WIP6 (Uncharacterized protein); A0A482WKT1 (Uncharacterized protein); A0A482WKX8 (Neur_chan_LBD domain-containing protein); A0A482WLY0 (Uncharacterized protein); A0A482WP17 (Uncharacterized protein); A0A482WPW5 (Neur_chan_LBD domain-containing protein); A0A482WQW4 (Neur_chan_memb domain-containing protein); A0A482WTC5 (IRS-type PTB domain-containing protein); A0A482WVC1 (PBPe domain-containing protein); A0A482WWR6 (Neur_chan_LBD domain-containing protein); A0A482WZF5 (Uncharacterized protein); A0A482X007 (Uncharacterized protein); A0A482X0L1 (Neur_chan_LBD domain-containing protein); A0A482X2D2 (Uncharacterized protein); A0A482X4S9 (ETS domain-containing protein); A0A482X6F3 (IRS-type PTB domain-containing protein); A0A482X6J0 (Uncharacterized protein); A0A482X6W5 (Uncharacterized protein); A0A482X7S5 (Uncharacterized protein); A0A482X8S6 (Uncharacterized protein); A0A482X911 (Uncharacterized protein); A0A482XAR7 (Neur_chan_LBD domain-containing protein); A0A482XAY5 (Uncharacterized protein); A0A482XB34 (Uncharacterized protein); A0A482XC94 (Uncharacterized protein); A0A482XF52 (Peptidase M12B domain-containing protein); A0A482XF96 (Uncharacterized protein); A0A482XFQ0 (Uncharacterized protein); A0A482XFS6 (Neur_chan_LBD domain-containing protein); A0A482XG53 (Uncharacterized protein); A0A482XGX6 (Uncharacterized protein); A0A482XHT5 (Uncharacterized protein); A0A482XIC8 (Uncharacterized protein); A0A482XJB9 (Uncharacterized protein); A0A482XJR1 (Uncharacterized protein); A0A482XK82 (Neur_chan_memb domain-containing protein); A0A482XM10 (Uncharacterized protein); A0A482XMI9 (Uncharacterized protein); A0A482XN88 (Uncharacterized protein); A0A482XQB6 (Homeobox domain-containing protein); A0A482XQI2 (Uncharacterized protein); A0A482XQX8 (Uncharacterized protein); A0A482XS24 (Uncharacterized protein); A0A482XSA6 (Neur_chan_LBD domain-containing protein); A0A482XSE3 (Neur_chan_LBD domain-containing protein); A0A482XVD9 (Uncharacterized protein) -> Mixed, incl. Neurotransmitter-gated ion-channel ligand binding domain, and Shootin-1
GluCl (Glutamate-gated chloride channel protein splice variant CL); A0A2Z4N5Q9 (Nicotinic acetylcholine receptor alpha 8 subunit); A0A482WGT0 (Uncharacterized protein); A0A482WGW2 (Uncharacterized protein); A0A482WGY8 (Uncharacterized protein); A0A482WHG0 (Uncharacterized protein); A0A482WI42 (BTB domain-containing protein); A0A482WIC6 (Uncharacterized protein); A0A482WIP4 (Neur_chan_memb domain-containing protein); A0A482WIP5 (Uncharacterized protein); A0A482WIP6 (Uncharacterized protein); A0A482WKT1 (Uncharacterized protein); A0A482WKX8 (Neur_chan_LBD domain-containing protein); A0A482WLY0 (Uncharacterized protein); A0A482WP17 (Uncharacterized protein); A0A482WPW5 (Neur_chan_LBD domain-containing protein); A0A482WQW4 (Neur_chan_memb domain-containing protein); A0A482WTC5 (IRS-type PTB domain-containing protein); A0A482WWR6 (Neur_chan_LBD domain-containing protein); A0A482WZF5 (Uncharacterized protein); A0A482X007 (Uncharacterized protein); A0A482X0L1 (Neur_chan_LBD domain-containing protein); A0A482X2D2 (Uncharacterized protein); A0A482X6F3 (IRS-type PTB domain-containing protein); A0A482X6J0 (Uncharacterized protein); A0A482X7S5 (Uncharacterized protein); A0A482X8S6 (Uncharacterized protein); A0A482X911 (Uncharacterized protein); A0A482XAR7 (Neur_chan_LBD domain-containing protein); A0A482XAY5 (Uncharacterized protein); A0A482XB34 (Uncharacterized protein); A0A482XC94 (Uncharacterized protein); A0A482XF52 (Peptidase M12B domain-containing protein); A0A482XF96 (Uncharacterized protein); A0A482XFQ0 (Uncharacterized protein); A0A482XFS6 (Neur_chan_LBD domain-containing protein); A0A482XG53 (Uncharacterized protein); A0A482XHT5 (Uncharacterized protein); A0A482XIC8 (Uncharacterized protein); A0A482XJB9 (Uncharacterized protein); A0A482XJR1 (Uncharacterized protein); A0A482XK82 (Neur_chan_memb domain-containing protein); A0A482XMI9 (Uncharacterized protein); A0A482XN88 (Uncharacterized protein); A0A482XQI2 (Uncharacterized protein); A0A482XS24 (Uncharacterized protein); A0A482XSA6 (Neur_chan_LBD domain-containing protein); A0A482XSE3 (Neur_chan_LBD domain-containing protein); A0A482XVD9 (Uncharacterized protein) -> Neurotransmitter-gated ion-channel ligand binding domain, and Shootin-1
GluCl (Glutamate-gated chloride channel protein splice variant CL); A0A2Z4N5Q9 (Nicotinic acetylcholine receptor alpha 8 subunit); A0A482WGY8 (Uncharacterized protein); A0A482WHG0 (Uncharacterized protein); A0A482WIC6 (Uncharacterized protein); A0A482WIP4 (Neur_chan_memb domain-containing protein); A0A482WIP5 (Uncharacterized protein); A0A482WIP6 (Uncharacterized protein); A0A482WKT1 (Uncharacterized protein); A0A482WKX8 (Neur_chan_LBD domain-containing protein); A0A482WLY0 (Uncharacterized protein); A0A482WP17 (Uncharacterized protein); A0A482WPW5 (Neur_chan_LBD domain-containing protein); A0A482WQW4 (Neur_chan_memb domain-containing protein); A0A482WWR6 (Neur_chan_LBD domain-containing protein); A0A482WZF5 (Uncharacterized protein); A0A482X0L1 (Neur_chan_LBD domain-containing protein); A0A482X6J0 (Uncharacterized protein); A0A482X7S5 (Uncharacterized protein); A0A482X8S6 (Uncharacterized protein); A0A482XAR7 (Neur_chan_LBD domain-containing protein); A0A482XAY5 (Uncharacterized protein); A0A482XFQ0 (Uncharacterized protein); A0A482XFS6 (Neur_chan_LBD domain-containing protein); A0A482XG53 (Uncharacterized protein); A0A482XIC8 (Uncharacterized protein); A0A482XJB9 (Uncharacterized protein); A0A482XJR1 (Uncharacterized protein); A0A482XK82 (Neur_chan_memb domain-containing protein); A0A482XMI9 (Uncharacterized protein); A0A482XN88 (Uncharacterized protein); A0A482XS24 (Uncharacterized protein); A0A482XSA6 (Neur_chan_LBD domain-containing protein); A0A482XSE3 (Neur_chan_LBD domain-containing protein) -> Neurotransmitter-gated ion-channel ligand binding domain
GluCl (Glutamate-gated chloride channel protein splice variant CL); A0A482WIC6 (Uncharacterized protein); A0A482WIP5 (Uncharacterized protein); A0A482WIP6 (Uncharacterized protein); A0A482WP17 (Uncharacterized protein); A0A482WZF5 (Uncharacterized protein); A0A482X7S5 (Uncharacterized protein); A0A482X8S6 (Uncharacterized protein); A0A482XAR7 (Neur_chan_LBD domain-containing protein); A0A482XIC8 (Uncharacterized protein); A0A482XJB9 (Uncharacterized protein); A0A482XMI9 (Uncharacterized protein); A0A482XN88 (Uncharacterized protein) -> Gamma-aminobutyric acid A receptor/Glycine receptor alpha, and GABA-A receptor activity
A0A482WIC6 (Uncharacterized protein); A0A482WIP5 (Uncharacterized protein); A0A482WIP6 (Uncharacterized protein); A0A482WZF5 (Uncharacterized protein); A0A482X7S5 (Uncharacterized protein); A0A482XN88 (Uncharacterized protein) -> GABA-A receptor activity, and Gamma-aminobutyric-acid A receptor, beta subunit
A0A2Z4N5Q9 (Nicotinic acetylcholine receptor alpha 8 subunit); A0A482WGY8 (Uncharacterized protein); A0A482WHG0 (Uncharacterized protein); A0A482WIP4 (Neur_chan_memb domain-containing protein); A0A482WKX8 (Neur_chan_LBD domain-containing protein); A0A482WLY0 (Uncharacterized protein); A0A482X0L1 (Neur_chan_LBD domain-containing protein); A0A482X6J0 (Uncharacterized protein); A0A482XAY5 (Uncharacterized protein); A0A482XFQ0 (Uncharacterized protein); A0A482XFS6 (Neur_chan_LBD domain-containing protein); A0A482XG53 (Uncharacterized protein); A0A482XJR1 (Uncharacterized protein); A0A482XK82 (Neur_chan_memb domain-containing protein); A0A482XS24 (Uncharacterized protein); A0A482XSA6 (Neur_chan_LBD domain-containing protein); A0A482XSE3 (Neur_chan_LBD domain-containing protein) -> Acetylcholine binding and downstream events, and Neurotransmitter-gated ion-channel ligand binding domain
A0A2Z4N5Q9 (Nicotinic acetylcholine receptor alpha 8 subunit); A0A482WGY8 (Uncharacterized protein); A0A482WHG0 (Uncharacterized protein); A0A482WIP4 (Neur_chan_memb domain-containing protein); A0A482X6J0 (Uncharacterized protein); A0A482XFQ0 (Uncharacterized protein); A0A482XG53 (Uncharacterized protein); A0A482XJR1 (Uncharacterized protein); A0A482XS24 (Uncharacterized protein); A0A482XSE3 (Neur_chan_LBD domain-containing protein) -> Acetylcholine binding and downstream events, and Neurotransmitter-gated ion-channel transmembrane domain superfamily
A0A482WGY8 (Uncharacterized protein); A0A482WHG0 (Uncharacterized protein); A0A482WIP4 (Neur_chan_memb domain-containing protein); A0A482XFQ0 (Uncharacterized protein); A0A482XG53 (Uncharacterized protein) -> Acetylcholine-gated channel complex, and Acetylcholine-gated cation-selective channel activity
A0A482WM26 (Uncharacterized protein); A0A482WQ17 (Uncharacterized protein); A0A482WRT6 (Uncharacterized protein); A0A482X164 (Uncharacterized protein); A0A482X1C0 (Uncharacterized protein); A0A482X1Y2 (Uncharacterized protein) -> Mixed, incl. Cornichon, and Negative regulation of cilium assembly
A0A482WGT0 (Uncharacterized protein); A0A482WGW2 (Uncharacterized protein); A0A482WI42 (BTB domain-containing protein); A0A482WTC5 (IRS-type PTB domain-containing protein); A0A482X007 (Uncharacterized protein); A0A482X2D2 (Uncharacterized protein); A0A482X6F3 (IRS-type PTB domain-containing protein); A0A482X911 (Uncharacterized protein); A0A482XB34 (Uncharacterized protein); A0A482XC94 (Uncharacterized protein); A0A482XF52 (Peptidase M12B domain-containing protein); A0A482XF96 (Uncharacterized protein); A0A482XHT5 (Uncharacterized protein); A0A482XQI2 (Uncharacterized protein); A0A482XVD9 (Uncharacterized protein) -> Mixed, incl. Shootin-1, and Protein Dok-7
A0A482WGT0 (Uncharacterized protein); A0A482WTC5 (IRS-type PTB domain-containing protein); A0A482X6F3 (IRS-type PTB domain-containing protein); A0A482XF52 (Peptidase M12B domain-containing protein); A0A482XF96 (Uncharacterized protein); A0A482XQI2 (Uncharacterized protein) -> Mixed, incl. Protein Dok-7, and Acetylcholine receptor binding
A0A482WI42 (BTB domain-containing protein); A0A482X2D2 (Uncharacterized protein); A0A482XC94 (Uncharacterized protein); A0A482XHT5 (Uncharacterized protein); A0A482XVD9 (Uncharacterized protein) -> Mixed, incl. Neurotransmitter:sodium symporter activity, and Negative regulation of cell fate specification
A0A482WVC1 (PBPe domain-containing protein); A0A482X4S9 (ETS domain-containing protein); A0A482X6W5 (Uncharacterized protein); A0A482XM10 (Uncharacterized protein); A0A482XQB6 (Homeobox domain-containing protein); A0A482XQX8 (Uncharacterized protein) -> Mixed, incl. Amino acid permease, and Kainate selective glutamate receptor activity
A0A482WEU0 (Uncharacterized protein); A0A482WF10 (B30.2/SPRY domain-containing protein); A0A482WFS4 (Uncharacterized protein); A0A482WGA1 (Uncharacterized protein); A0A482WJ88 (Uncharacterized protein); A0A482WJM8 (DUF4210 domain-containing protein); A0A482WL88 (RING-type domain-containing protein); A0A482WMQ0 (Uncharacterized protein); A0A482WQ12 (DUF4211 domain-containing protein); A0A482WRX4 (Uncharacterized protein); A0A482WT17 (Uncharacterized protein); A0A482WTC4 (Uncharacterized protein); A0A482WY70 (TPR_REGION domain-containing protein); A0A482WYI5 (Uncharacterized protein); A0A482X1A7 (Uncharacterized protein); A0A482X1V7 (Uncharacterized protein); A0A482X3Y5 (Erf4 domain-containing protein); A0A482X434 (Uncharacterized protein); A0A482X6V9 (BTB domain-containing protein); A0A482X714 (Uncharacterized protein); A0A482X7C9 (MPN domain-containing protein); A0A482X7E7 (Protein kinase domain-containing protein); A0A482X7Z6 (Uncharacterized protein); A0A482X858 (Uncharacterized protein); A0A482X8U3 (VPS13_mid_rpt domain-containing protein); A0A482XC49 (Uncharacterized protein); A0A482XC97 (Protein kinase domain-containing protein); A0A482XCP6 (Uncharacterized protein); A0A482XEE5 (Uncharacterized protein); A0A482XFD9 (Uncharacterized protein); A0A482XIR4 (Uncharacterized protein); A0A482XK17 (UBA domain-containing protein); A0A482XK75 (Uncharacterized protein); A0A482XKM1 (Uncharacterized protein); A0A482XLZ7 (Uncharacterized protein); A0A482XM03 (PC4 domain-containing protein); A0A482XN65 (Homeobox domain-containing protein); A0A482XNY0 (Protein kinase domain-containing protein); A0A482XNY4 (Protein kinase domain-containing protein) -> Mostly uncharacterized, incl. Response to axon injury, and FAM195 family
A0A482WEU0 (Uncharacterized protein); A0A482WF10 (B30.2/SPRY domain-containing protein); A0A482WFS4 (Uncharacterized protein); A0A482WGA1 (Uncharacterized protein); A0A482WJM8 (DUF4210 domain-containing protein); A0A482WL88 (RING-type domain-containing protein); A0A482WTC4 (Uncharacterized protein); A0A482WY70 (TPR_REGION domain-containing protein); A0A482X1A7 (Uncharacterized protein); A0A482X3Y5 (Erf4 domain-containing protein); A0A482X6V9 (BTB domain-containing protein); A0A482X714 (Uncharacterized protein); A0A482X7C9 (MPN domain-containing protein); A0A482X7E7 (Protein kinase domain-containing protein); A0A482X858 (Uncharacterized protein); A0A482X8U3 (VPS13_mid_rpt domain-containing protein); A0A482XC49 (Uncharacterized protein); A0A482XC97 (Protein kinase domain-containing protein); A0A482XEE5 (Uncharacterized protein); A0A482XFD9 (Uncharacterized protein); A0A482XIR4 (Uncharacterized protein); A0A482XK17 (UBA domain-containing protein); A0A482XLZ7 (Uncharacterized protein); A0A482XN65 (Homeobox domain-containing protein); A0A482XNY0 (Protein kinase domain-containing protein); A0A482XNY4 (Protein kinase domain-containing protein) -> Mixed, incl. Response to axon injury, and Response to arsenite ion
A0A482WEU0 (Uncharacterized protein); A0A482WF10 (B30.2/SPRY domain-containing protein); A0A482WFS4 (Uncharacterized protein); A0A482WGA1 (Uncharacterized protein); A0A482WJM8 (DUF4210 domain-containing protein); A0A482WL88 (RING-type domain-containing protein); A0A482WTC4 (Uncharacterized protein); A0A482X1A7 (Uncharacterized protein); A0A482X6V9 (BTB domain-containing protein); A0A482X7C9 (MPN domain-containing protein); A0A482X858 (Uncharacterized protein); A0A482XC49 (Uncharacterized protein); A0A482XEE5 (Uncharacterized protein); A0A482XFD9 (Uncharacterized protein); A0A482XIR4 (Uncharacterized protein); A0A482XLZ7 (Uncharacterized protein); A0A482XN65 (Homeobox domain-containing protein); A0A482XNY0 (Protein kinase domain-containing protein); A0A482XNY4 (Protein kinase domain-containing protein) -> Mixed, incl. Response to axon injury, and Response to arsenite ion
A0A482WEU0 (Uncharacterized protein); A0A482WJM8 (DUF4210 domain-containing protein); A0A482WL88 (RING-type domain-containing protein); A0A482WTC4 (Uncharacterized protein); A0A482X1A7 (Uncharacterized protein); A0A482X6V9 (BTB domain-containing protein); A0A482X858 (Uncharacterized protein); A0A482XC49 (Uncharacterized protein); A0A482XEE5 (Uncharacterized protein); A0A482XN65 (Homeobox domain-containing protein) -> Mixed, incl. Response to arsenite ion, and RNA-binding protein MEX3
A0A482WJM8 (DUF4210 domain-containing protein); A0A482WL88 (RING-type domain-containing protein); A0A482WTC4 (Uncharacterized protein); A0A482X858 (Uncharacterized protein); A0A482XEE5 (Uncharacterized protein) -> Mixed, incl. Response to arsenite ion, and RNA-binding protein MEX3
A0A482WFS4 (Uncharacterized protein); A0A482WGA1 (Uncharacterized protein); A0A482XFD9 (Uncharacterized protein); A0A482XLZ7 (Uncharacterized protein); A0A482XNY0 (Protein kinase domain-containing protein); A0A482XNY4 (Protein kinase domain-containing protein) -> Collateral sprouting, and Positive regulation of neuromuscular synaptic transmission
A0A482WY70 (TPR_REGION domain-containing protein); A0A482X3Y5 (Erf4 domain-containing protein); A0A482X714 (Uncharacterized protein); A0A482X7E7 (Protein kinase domain-containing protein); A0A482X8U3 (VPS13_mid_rpt domain-containing protein); A0A482XC97 (Protein kinase domain-containing protein); A0A482XK17 (UBA domain-containing protein) -> Mixed, incl. VPS13, middle RBG modules, and Histone H3-K27 methylation
A0A482WJ88 (Uncharacterized protein); A0A482WMQ0 (Uncharacterized protein); A0A482WQ12 (DUF4211 domain-containing protein); A0A482WRX4 (Uncharacterized protein); A0A482WT17 (Uncharacterized protein); A0A482WYI5 (Uncharacterized protein); A0A482X1V7 (Uncharacterized protein); A0A482X434 (Uncharacterized protein); A0A482X7Z6 (Uncharacterized protein); A0A482XCP6 (Uncharacterized protein); A0A482XK75 (Uncharacterized protein); A0A482XKM1 (Uncharacterized protein); A0A482XM03 (PC4 domain-containing protein) -> Mixed, incl. FAM195 family, and Nuclear RNA-splicing-associated protein, SR-25
A0A482WMQ0 (Uncharacterized protein); A0A482WQ12 (DUF4211 domain-containing protein); A0A482WRX4 (Uncharacterized protein); A0A482XK75 (Uncharacterized protein); A0A482XKM1 (Uncharacterized protein) -> Mixed, incl. FAM195 family, and Short calmodulin-binding motif containing conserved Ile and Gln residues.
A0A482WYI5 (Uncharacterized protein); A0A482X434 (Uncharacterized protein); A0A482X7Z6 (Uncharacterized protein); A0A482XCP6 (Uncharacterized protein); A0A482XM03 (PC4 domain-containing protein) -> Mixed, incl. Nuclear RNA-splicing-associated protein, SR-25, and Nuclear protein quality control by the ubiquitin-proteasome system
A0A482WF07 (Uncharacterized protein); A0A482WFC9 (Uncharacterized protein); A0A482WFP2 (Protein kinase domain-containing protein); A0A482WHU7 (ANK_REP_REGION domain-containing protein); A0A482WHX8 (E3 ubiquitin-protein ligase); A0A482WI29 (E3 ubiquitin-protein ligase); A0A482WIC4 (Palmitoyltransferase); A0A482WKY0 (Uncharacterized protein); A0A482WL97 (DUF1907 domain-containing protein); A0A482WMM7 (Palmitoyltransferase); A0A482WPS5 (Uncharacterized protein); A0A482WU24 (USP domain-containing protein); A0A482WWM5 (Chloride channel protein); A0A482WYR9 (Uncharacterized protein); A0A482WZ59 (Uncharacterized protein); A0A482WZS8 (Uncharacterized protein); A0A482X0S2 (Uncharacterized protein); A0A482X1I1 (Uncharacterized protein); A0A482X1J2 (Arginyl-tRNA--protein transferase 1); A0A482X1M8 (Uncharacterized protein); A0A482X471 (DUF676 domain-containing protein); A0A482X4M6 (Nudix hydrolase domain-containing protein); A0A482X514 (Uncharacterized protein); A0A482X5U5 (Chloride channel protein); A0A482X6J1 (Uncharacterized protein); A0A482X848 (Uncharacterized protein); A0A482X997 (Uncharacterized protein); A0A482XBE4 (Nudix_hydro domain-containing protein); A0A482XDG0 (Palmitoyltransferase); A0A482XDG5 (S4 RNA-binding domain-containing protein); A0A482XE73 (GOLD domain-containing protein); A0A482XEB6 (Uncharacterized protein); A0A482XEK0 (Palmitoyltransferase); A0A482XH48 (Uncharacterized protein); A0A482XHP8 (C6_DPF domain-containing protein); A0A482XIY5 (Chloride channel protein); A0A482XQ32 (Nt_Gln_amidase domain-containing protein); A0A482XR05 (Palmitoyltransferase); A0A482XR11 (Uncharacterized protein); A0A482XRZ0 (Atx10homo_assoc domain-containing protein); A0A482XT41 (Pyridoxal phosphate homeostasis protein); A0A482XT90 (Uncharacterized protein); A0A482XTT9 (Peptidase_M28 domain-containing protein); A0A482XWC7 (E3 ubiquitin-protein ligase) -> Mixed, incl. Protein-cysteine S-acyltransferase activity, and Ubiquitin-dependent protein catabolic process via the N-end rule pathway
A0A482WHU7 (ANK_REP_REGION domain-containing protein); A0A482WIC4 (Palmitoyltransferase); A0A482WKY0 (Uncharacterized protein); A0A482WL97 (DUF1907 domain-containing protein); A0A482WMM7 (Palmitoyltransferase); A0A482WPS5 (Uncharacterized protein); A0A482WWM5 (Chloride channel protein); A0A482WYR9 (Uncharacterized protein); A0A482X1I1 (Uncharacterized protein); A0A482X1M8 (Uncharacterized protein); A0A482X471 (DUF676 domain-containing protein); A0A482X4M6 (Nudix hydrolase domain-containing protein); A0A482X514 (Uncharacterized protein); A0A482X5U5 (Chloride channel protein); A0A482X6J1 (Uncharacterized protein); A0A482XBE4 (Nudix_hydro domain-containing protein); A0A482XDG0 (Palmitoyltransferase); A0A482XDG5 (S4 RNA-binding domain-containing protein); A0A482XE73 (GOLD domain-containing protein); A0A482XEK0 (Palmitoyltransferase); A0A482XIY5 (Chloride channel protein); A0A482XR05 (Palmitoyltransferase); A0A482XR11 (Uncharacterized protein); A0A482XT41 (Pyridoxal phosphate homeostasis protein); A0A482XTT9 (Peptidase_M28 domain-containing protein) -> Mixed, incl. Protein-cysteine S-acyltransferase activity, and Chloride channel, core
A0A482WHU7 (ANK_REP_REGION domain-containing protein); A0A482WIC4 (Palmitoyltransferase); A0A482WKY0 (Uncharacterized protein); A0A482WMM7 (Palmitoyltransferase); A0A482WWM5 (Chloride channel protein); A0A482X1I1 (Uncharacterized protein); A0A482X1M8 (Uncharacterized protein); A0A482X471 (DUF676 domain-containing protein); A0A482X514 (Uncharacterized protein); A0A482X5U5 (Chloride channel protein); A0A482XDG0 (Palmitoyltransferase); A0A482XE73 (GOLD domain-containing protein); A0A482XEK0 (Palmitoyltransferase); A0A482XIY5 (Chloride channel protein); A0A482XR05 (Palmitoyltransferase); A0A482XTT9 (Peptidase_M28 domain-containing protein) -> Mixed, incl. Protein-cysteine S-acyltransferase activity, and Chloride channel, core
A0A482WHU7 (ANK_REP_REGION domain-containing protein); A0A482WIC4 (Palmitoyltransferase); A0A482X471 (DUF676 domain-containing protein); A0A482XDG0 (Palmitoyltransferase); A0A482XEK0 (Palmitoyltransferase); A0A482XR05 (Palmitoyltransferase) -> Protein-cysteine S-acyltransferase activity
A0A482WKY0 (Uncharacterized protein); A0A482WWM5 (Chloride channel protein); A0A482X514 (Uncharacterized protein); A0A482X5U5 (Chloride channel protein); A0A482XIY5 (Chloride channel protein) -> Chloride channel, core, and Osteopetrosis-associated transmembrane protein 1 precursor
A0A482WL97 (DUF1907 domain-containing protein); A0A482WYR9 (Uncharacterized protein); A0A482X4M6 (Nudix hydrolase domain-containing protein); A0A482XBE4 (Nudix_hydro domain-containing protein); A0A482XR11 (Uncharacterized protein) -> Phosphate bond hydrolysis by NUDT proteins, and Ligand-gated sodium channel activity
A0A482WF07 (Uncharacterized protein); A0A482WFC9 (Uncharacterized protein); A0A482WFP2 (Protein kinase domain-containing protein); A0A482WHX8 (E3 ubiquitin-protein ligase); A0A482WI29 (E3 ubiquitin-protein ligase); A0A482WU24 (USP domain-containing protein); A0A482WZ59 (Uncharacterized protein); A0A482WZS8 (Uncharacterized protein); A0A482X0S2 (Uncharacterized protein); A0A482X1J2 (Arginyl-tRNA--protein transferase 1); A0A482X848 (Uncharacterized protein); A0A482X997 (Uncharacterized protein); A0A482XEB6 (Uncharacterized protein); A0A482XH48 (Uncharacterized protein); A0A482XHP8 (C6_DPF domain-containing protein); A0A482XQ32 (Nt_Gln_amidase domain-containing protein); A0A482XRZ0 (Atx10homo_assoc domain-containing protein); A0A482XT90 (Uncharacterized protein); A0A482XWC7 (E3 ubiquitin-protein ligase) -> Mixed, incl. Ubiquitin-dependent protein catabolic process via the N-end rule pathway, and Ovo-like
